L-arginine biosynthesis in Frateuria terrea

Class: Amino-acid biosynthesis. Proteins placed by automatic annotation (unreviewed entries).

Sub-pathway: N(2)-acetyl-L-ornithine from L-glutamate
Step 2 of 4: acetylglutamate kinase (EC 2.7.2.8). Genes: SAMN04487997_0546 (A0A1H6QE50)
  N-acetyl-L-glutamate + ATP = N-acetyl-L-glutamyl 5-phosphate + ADP [RHEA:14629]
Step 3 of 4: N-acetyl-gamma-glutamyl-phosphate reductase (EC 1.2.1.38). Genes: argC (SAMN04487997_0545, A0A1H6QLM2)
  N-acetyl-L-glutamate 5-semialdehyde + phosphate + NADP(+) = N-acetyl-L-glutamyl 5-phosphate + NADPH + H(+) [RHEA:21588]
Step 4 of 4: acetylornithine transaminase (EC 2.6.1.11). Genes: argD (SAMN04487997_2571, A0A1H6WS01)
  N(2)-acetyl-L-ornithine + 2-oxoglutarate = N-acetyl-L-glutamate 5-semialdehyde + L-glutamate [RHEA:18049]

Sub-pathway: carbamoyl phosphate from bicarbonate
Step 1 of 1: carbamoyl-phosphate synthase (glutamine-hydrolyzing) (EC 6.3.5.5). Genes: carA (SAMN04487997_1715, A0A1H6TSC7)
  hydrogencarbonate + L-glutamine + 2 ATP + H2O = carbamoyl phosphate + L-glutamate + 2 ADP + phosphate + 2 H(+) [RHEA:18633]
  L-glutamine + H2O = L-glutamate + NH4(+) [RHEA:15889]
Step 1 of 1: carbamoyl-phosphate synthase (glutamine-hydrolyzing) (EC 6.3.5.5); carbamoyl-phosphate synthase (ammonia) (EC 6.3.4.16). Genes: carB (SAMN04487997_1716, A0A1H6TY61)
  hydrogencarbonate + L-glutamine + 2 ATP + H2O = carbamoyl phosphate + L-glutamate + 2 ADP + phosphate + 2 H(+) [RHEA:18633]
  hydrogencarbonate + NH4(+) + 2 ATP = carbamoyl phosphate + 2 ADP + phosphate + 2 H(+) [RHEA:18029]

Sub-pathway: L-arginine from L-ornithine and carbamoyl phosphate
Step 2 of 3: argininosuccinate synthase (EC 6.3.4.5). Genes: argG (SAMN04487997_0548, A0A1H6QSI6)
  L-citrulline + L-aspartate + ATP = 2-(N(omega)-L-arginino)succinate + AMP + diphosphate + H(+) [RHEA:10932]
Step 3 of 3: argininosuccinate lyase (EC 4.3.2.1). Genes: argH (SAMN04487997_0544, A0A1H6QDV9)
  2-(N(omega)-L-arginino)succinate = fumarate + L-arginine [RHEA:24020]

Not placed at a step:
Member: N-acetylornithine carbamoyltransferase (EC 2.1.3.9). Genes: argF' (SAMN04487997_0549, A0A1H6QE39)
  N(2)-acetyl-L-ornithine + carbamoyl phosphate = N(2)-acetyl-L-citrulline + phosphate + H(+) [RHEA:18609]
Member. Genes: argE' (SAMN04487997_0547, A0A1H6QE73)
  N(2)-acetyl-L-citrulline + H2O = L-citrulline + acetate [RHEA:61092]
